Organism: Zea mays Il14H
Source: MaizeGDB_E2P2_Il14H E2P2 pathway table (computationally predicted pathway/genome database)

Steps:
1. 2 ATP + L-glutamine + hydrogen carbonate + H2O => L-glutamate + carbamoyl phosphate + 2 ADP + phosphate + 2 H+ (EC 6.3.5.5)
   enzyme: carbamoyl-phosphate synthase (glutamine-hydrolyzing), encoded by Zm00028ab164640, Zm00028ab194120, Zm00028ab259590, Zm00028ab366490
2. acetyl-CoA + L-glutamate => N-acetyl-L-glutamate + coenzyme A + H+ (EC 2.3.1.1)
   enzyme: amino-acid N-acetyltransferase, encoded by Zm00028ab012900, Zm00028ab091730, Zm00028ab165580, Zm00028ab334390, Zm00028ab415180
3. N-acetyl-L-glutamate + ATP => N-acetylglutamyl-phosphate + ADP (EC 2.7.2.8)
   enzyme: acetylglutamate kinase, encoded by Zm00028ab075470, Zm00028ab192040
4. H+ + N-acetylglutamyl-phosphate + NADPH => N-acetyl-L-glutamate 5-semialdehyde + NADP+ + phosphate (EC 1.2.1.38)
   enzyme: N-acetyl-gamma-glutamyl-phosphate reductase, encoded by Zm00028ab052330
5. L-glutamate + N-acetyl-L-glutamate 5-semialdehyde <=> N-acetyl-L-ornithine + 2-oxoglutarate (EC 2.6.1.11)
   enzyme: acetylornithine transaminase, encoded by Zm00028ab271690
6. N-acetyl-L-ornithine + H2O => L-ornithine + acetate (EC 3.5.1.16)
   enzyme: acetylornithine deacetylase, encoded by Zm00028ab258620
7. L-ornithine + carbamoyl phosphate <=> H+ + L-citrulline + phosphate (EC 2.1.3.3)
   enzyme: ornithine carbamoyltransferase, encoded by Zm00028ab110220, Zm00028ab129030, Zm00028ab193880, Zm00028ab259370, Zm00028ab409160, Zm00028ab413860
   follows step 1
8. L-aspartate + L-citrulline + ATP => H+ + L-arginino-succinate + diphosphate + AMP (EC 6.3.4.5)
   enzyme: argininosuccinate synthase, encoded by Zm00028ab422760
9. L-arginino-succinate => L-arginine + fumarate (EC 4.3.2.1)
   enzyme: argininosuccinate lyase, encoded by Zm00028ab406500

Genes (22): Zm00028ab164640, Zm00028ab194120, Zm00028ab259590, Zm00028ab366490, Zm00028ab012900, Zm00028ab091730, Zm00028ab165580, Zm00028ab334390, Zm00028ab415180, Zm00028ab075470, Zm00028ab192040, Zm00028ab052330, Zm00028ab271690, Zm00028ab258620, Zm00028ab110220, Zm00028ab129030, Zm00028ab193880, Zm00028ab259370, Zm00028ab409160, Zm00028ab413860, Zm00028ab422760, Zm00028ab406500

This is the pathway L-arginine biosynthesis I (via L-ornithine)

Identifier: ARGSYN-PWY
Pathway class: L-arginine Biosynthesis
Sub-pathways: L-ornithine biosynthesis I
Linked pathways: L-glutamate -> L-glutamate Biosynthesis; L-aspartate -> L-aspartate biosynthesis
Evidence in the reference record: computational

Summary (from the reference record of this pathway):
In bacteria, fungi and plants, arginine is synthesized from ornithine. Ornithine can be formed either from the liner pathway (depicted here), or from the cyclic pathway (arginine biosynthesis II (acetyl cycle)). In the linear pathway, acetylornithine deacetylase (NAOD) is required for releasing ornithine from acetylornithine. NAOD activity has not been reported in plants. In the cyclic pathway, acetylornithine:N-acetylglutamate actyltransferase is required for releasing ornithine from acetylornithine. Arabidopsis homologs have been identified for catalyzing each of the steps in arginine biosynthesis. Yet, none has been demonstrated with enzyme activity experimentally.
